A KEGG organism pathway
Organism: Flammeovirga pectinis (Prokaryotes > Bacteria > Bacteroidota > Flammeovirga)
Genes are placed on KEGG's reference pathway by orthology. The organism may not use every step.
Only part of this genome's gene assignments is listed here.

[Genes]
  EI427_14435: 50S ribosomal protein L10 [K02864]
  rplK (EI427_14425): large subunit ribosomal protein L11 [K02867]
  rplU (EI427_02250): large subunit ribosomal protein L21 [K02888]
  EI427_14275: 50S ribosomal protein L22 [K02890]
  rpmC (EI427_00110): large subunit ribosomal protein L29 [K02904]
  EI427_14300: 50S ribosomal protein L3 [K02906]
  rpmD (EI427_00160): large subunit ribosomal protein L30 [K02907]
  rpmF (EI427_07000): large subunit ribosomal protein L32 [K02911]
  rpmG (EI427_19105): large subunit ribosomal protein L33 [K02913]
  rpsR (EI427_06225): small subunit ribosomal protein S18 [K02963]
  rpsB (EI427_19250): small subunit ribosomal protein S2 [K02967]
  EI427_14750: 30S ribosomal protein S21 [K02970]
  EI427_14270: 30S ribosomal protein S3 [K02982]
  EI427_19255: 30S ribosomal protein S9 [K02996]

Name of this pathway: Ribosome - Flammeovirga pectinis
KEGG pathway fll03010
Class: Genetic Information Processing > Translation
